Organism: Aureitalea marina. Proteins placed by automatic annotation (unreviewed entries).

Sub-pathway: L-histidine from 5-phospho-alpha-D-ribose 1-diphosphate
Step 1 of 9: ATP phosphoribosyltransferase (EC 2.4.2.17). Genes: hisG (BST85_05650, A0A2S7KP97)
  1-(5-phospho-beta-D-ribosyl)-ATP + diphosphate = 5-phospho-alpha-D-ribose 1-diphosphate + ATP [RHEA:18473]
Step 3 of 9: phosphoribosyl-AMP cyclohydrolase (EC 3.5.4.19); phosphoribosyl-ATP diphosphatase (EC 3.6.1.31). Genes: hisI (BST85_05610, A0A2S7KPD9)
  1-(5-phospho-beta-D-ribosyl)-5'-AMP + H2O = 1-(5-phospho-beta-D-ribosyl)-5-[(5-phospho-beta-D-ribosylamino)methylideneamino]imidazole-4-carboxamide [RHEA:20049]
  1-(5-phospho-beta-D-ribosyl)-ATP + H2O = 1-(5-phospho-beta-D-ribosyl)-5'-AMP + diphosphate + H(+) [RHEA:22828]
Step 4 of 9: 1-(5-phosphoribosyl)-5-[(5-phosphoribosylamino)methylideneamino]imidazole-4-carboxamide isomerase (EC 5.3.1.16). Genes: hisA (BST85_05625, A0A2S7KP80)
  1-(5-phospho-beta-D-ribosyl)-5-[(5-phospho-beta-D-ribosylamino)methylideneamino]imidazole-4-carboxamide = 5-[(5-phospho-1-deoxy-D-ribulos-1-ylimino)methylamino]-1-(5-phospho-beta-D-ribosyl)imidazole-4-carboxamide [RHEA:15469]
Step 5 of 9: imidazole glycerol-phosphate synthase (EC 4.3.2.10). Genes: hisF (BST85_05615, A0A2S7KP74)
  5-[(5-phospho-1-deoxy-D-ribulos-1-ylimino)methylamino]-1-(5-phospho-beta-D-ribosyl)imidazole-4-carboxamide + L-glutamine = D-erythro-1-(imidazol-4-yl)glycerol 3-phosphate + 5-amino-1-(5-phospho-beta-D-ribosyl)imidazole-4-carboxamide + L-glutamate + H(+) [RHEA:24793]
Step 5 of 9: imidazole glycerol-phosphate synthase (EC 4.3.2.10); glutaminase (EC 3.5.1.2). Genes: hisH (BST85_05630, A0A2S7KPA3)
  5-[(5-phospho-1-deoxy-D-ribulos-1-ylimino)methylamino]-1-(5-phospho-beta-D-ribosyl)imidazole-4-carboxamide + L-glutamine = D-erythro-1-(imidazol-4-yl)glycerol 3-phosphate + 5-amino-1-(5-phospho-beta-D-ribosyl)imidazole-4-carboxamide + L-glutamate + H(+) [RHEA:24793]
  L-glutamine + H2O = L-glutamate + NH4(+) [RHEA:15889]
Step 6 of 9: imidazoleglycerol-phosphate dehydratase (EC 4.2.1.19); histidinol-phosphatase (EC 3.1.3.15). Genes: hisB (BST85_05635, A0A2S7KPD1)
  D-erythro-1-(imidazol-4-yl)glycerol 3-phosphate = 3-(imidazol-4-yl)-2-oxopropyl phosphate + H2O [RHEA:11040]
  L-histidinol phosphate + H2O = L-histidinol + phosphate [RHEA:14465]
Step 7 of 9: histidinol-phosphate transaminase (EC 2.6.1.9). Genes: hisC (BST85_05640, A0A2S7KP82)
  L-histidinol phosphate + 2-oxoglutarate = 3-(imidazol-4-yl)-2-oxopropyl phosphate + L-glutamate [RHEA:23744]
Step 9 of 9: histidinol dehydrogenase (EC 1.1.1.23). Genes: hisD (BST85_05645, A0A2S7KPA8)
  L-histidinol + 2 NAD(+) + H2O = L-histidine + 2 NADH + 3 H(+) [RHEA:20641]

Pathway: L-histidine biosynthesis (amino-acid biosynthesis) in Aureitalea marina.
